Prephenate biosynthesis in Oryzomicrobium terrae

Class: Metabolic intermediate biosynthesis. Proteins placed by automatic annotation (unreviewed entries).

Sub-pathway: prephenate from chorismate
Step 1 of 1: chorismate mutase (EC 5.4.99.5); prephenate dehydratase (EC 4.2.1.51). Genes: pheA (OTERR_21880, A0A5C1EAJ1)
  chorismate = prephenate [RHEA:13897]
  prephenate + H(+) = 3-phenylpyruvate + CO2 + H2O [RHEA:21648]

Not placed at a step:
Other members. Genes: pheA1 (OTERR_28140, A0A5C1EBH3)
